Cyanate degradation

Organism: Oryza glumaepatula
Source: Plant Reactome R-OGU-1119586; GO: cyanate catabolic process (GO:0009440)

Inferred computationally, by protein orthology, from the curated rice pathway; names of forms and residue numbers follow that pathway's proteins.

Parent pathway: Inorganic nutrients metabolism

Steps in order:

(1) Cyanate lyase
Equation: HCO3- + cyanate + H+ -> CO2 + carbamate
Compartment: cytosol
Catalyst: CYN, cyanate hydratase activity (EC 4.2.1.104)
Where:
  HCO3- = hydrogencarbonate
Leads to: step 2

(2) carbonic anhydrase
Equation: CO2 + H2O -> HCO3-
Compartment: cytosol
Catalyst: carbonate dehydratase, carbonate dehydratase activity (EC 4.2.1.1)
Where:
  carbonate dehydratase = any of OGLUM04G11570, OGLUM08G15790, OGLUM08G18550, OGLUM08G18570, OGLUM09G13040, OGLUM11G03080, OGLUM12G03950, OGLUM01G40650, OGLUM09G13620

Genes (10): CYN, OGLUM01G40650, OGLUM04G11570, OGLUM08G15790, OGLUM08G18550, OGLUM08G18570, OGLUM09G13040, OGLUM09G13620, OGLUM11G03080, OGLUM12G03950